One subsystem of EMBL GEMs Anaeroarcus burkinensis DSM 6283, a genome-scale metabolic model of Anaeroarcus burkinensis DSM 6283: 11 reactions and 13 genes.
The model file names no subsystems; reactions are grouped by the subsystem or pathway that their identifiers have in BiGG, VMH, KEGG or MetaCyc, so a group may be only a fragment of its pathway.

1. Alanyl aminopeptidase (cys-gly), EC 3.4.13.18
   Cys-Gly + H2O => L-Cysteine + Glycine  (cytosol)
   Genes: WP_027937389.1 or WP_037351265.1

2. Cysteine Desulfhydrase, EC 4.4.1.8
   L-Cysteine + H2O => Hydrogen sulfide + Ammonium + Pyruvate  (cytosol)
   Genes: WP_027938499.1 or WP_027938518.1

3. Cysteine synthase, EC 2.5.1.65
   O-Acetyl-L-serine + Hydrogen sulfide => Acetate + L-Cysteine + H+  (cytosol)
   Genes: WP_018702538.1 or WP_027937553.1 or WP_027937558.1

4. Cysteine desulfurase
   L-Cysteine => L-Alanine + Sulfur  (cytosol)
   Genes: WP_027937389.1

5. Cysteine transaminase, EC 2.6.1.3
   2-Oxoglutarate + L-Cysteine <=> L-Glutamate + Mercaptopyruvate  (cytosol)
   Genes: WP_027937416.1

6. Sulfate adenyltransferase, EC 2.7.7.4
   ATP + GTP + H2O + Sulfate => Adenosine 5'-phosphosulfate + GDP + Phosphate + Diphosphate  (cytosol)
   Genes: WP_018702470.1

7. Adenylyl-sulfate kinase, EC 2.7.1.25
   Adenosine 5'-phosphosulfate + ATP => ADP + H+ + 3'-Phosphoadenylyl sulfate  (cytosol)

8. Phosphoadenylyl-sulfate reductase (thioredoxin), EC 1.8.4.8
   3'-Phosphoadenylyl sulfate + Reduced thioredoxin => 2 H+ + Adenosine 3',5'-bisphosphate + Sulfite + Oxidized thioredoxin  (cytosol)
   Genes: WP_018703472.1

9. 3',5'-bisphosphate nucleotidase, EC 3.1.3.7
   H2O + Adenosine 3',5'-bisphosphate => AMP + Phosphate  (cytosol)
   Genes: WP_027937410.1

10. Serine O-acetyltransferase, EC 2.3.1.30
   Acetyl-CoA + L-Serine <=> O-Acetyl-L-serine + CoA  (cytosol)
   Genes: WP_018704407.1

11. O-acetyl-L-serine sulfhydrylase, EC 2.5.1.47
   O-Acetyl-L-serine + Thiosulfate => Acetate + S-Sulfo-L-cysteine  (cytosol)
   Genes: WP_026319556.1

Genes: WP_027937389.1, WP_037351265.1, WP_027937410.1, WP_027938499.1, WP_027938518.1, WP_018702538.1, WP_027937553.1, WP_027937558.1, WP_027937416.1, WP_018703472.1, WP_018702470.1, WP_018704407.1, WP_026319556.1

Subsystem: Cysteine Metabolism